AMP biosynthesis via de novo pathway in Aeromonas salmonicida subsp. pectinolytica 34mel

Class: Purine metabolism. Proteins placed by automatic annotation (unreviewed entries).

Sub-pathway: AMP from IMP
Step 1 of 2: adenylosuccinate synthase (EC 6.3.4.4). Genes: purA (Asalp_13720, T0PLQ7)
  IMP + L-aspartate + GTP = N(6)-(1,2-dicarboxyethyl)-AMP + GDP + phosphate + 2 H(+) [RHEA:15753]
Step 2 of 2: adenylosuccinate lyase (EC 4.3.2.2). Genes: purB (Asalp_33080, T0QV47)
  (2S)-2-[5-amino-1-(5-phospho-beta-D-ribosyl)imidazole-4-carboxamido]succinate = 5-amino-1-(5-phospho-beta-D-ribosyl)imidazole-4-carboxamide + fumarate [RHEA:23920]
  N(6)-(1,2-dicarboxyethyl)-AMP = fumarate + AMP [RHEA:16853]
